A KEGG organism pathway
Organism: Prionailurus viverrinus (fishing cat) (Eukaryotes > Animals > Mammals > Carnivora)
Projected from a reference pathway through KEGG orthologs, so not all of it need apply to this organism.

Reaction sequence 1:
(1) Dolichyl phosphate => N-Acetyl-D-glucosaminyldiphosphodolichol. UDP-N-acetyl-alpha-D-glucosamine + Dolichyl phosphate <=> UMP + N-Acetyl-D-glucosaminyldiphosphodolichol (R05969, EC 2.7.8.15). Catalysed by UDP-N-acetylglucosamine--dolichyl-phosphate N-acetylglucosaminephosphotransferase: DPAGT1 (125146876).
(2) N-Acetyl-D-glucosaminyldiphosphodolichol => N,N'-Chitobiosyldiphosphodolichol. UDP-N-acetyl-D-glucosamine + N-Acetyl-D-glucosaminyldiphosphodolichol <=> UDP + N,N'-Chitobiosyldiphosphodolichol (R05970, EC 2.4.1.141). Catalysed by beta-1,4-N-acetylglucosaminyltransferase: ALG13 (125157135); beta-1,4-N-acetylglucosaminyltransferase: ALG14 (125173968).
(3) N,N'-Chitobiosyldiphosphodolichol => (GlcNAc)2 (Man)1 (PP-Dol)1. GDP-D-mannose + N,N'-Chitobiosyldiphosphodolichol <=> GDP + G00003 (R05972, EC 2.4.1.142). Catalysed by beta-1,4-mannosyltransferase: ALG1 (125154592).
(4) (GlcNAc)2 (Man)1 (PP-Dol)1 => (GlcNAc)2 (Man)2 (PP-Dol)1. GDP-D-mannose + G00003 <=> GDP + G00004 (R05973, EC 2.4.1.132). Catalysed by alpha-1,3/alpha-1,6-mannosyltransferase: ALG2 (125150503).
(5) (GlcNAc)2 (Man)2 (PP-Dol)1 => (GlcNAc)2 (Man)3 (PP-Dol)1. GDP-D-mannose + G00004 <=> GDP + G00005 (R06238, EC 2.4.1.257). Catalysed by alpha-1,3/alpha-1,6-mannosyltransferase: ALG2.
(6) (GlcNAc)2 (Man)3 (PP-Dol)1 => (GlcNAc)2 (Man)4 (PP-Dol)1. G00005 + GDP-D-mannose <=> G10526 + GDP (R06127, EC 2.4.1.131). Catalysed by alpha-1,2-mannosyltransferase: ALG11 (125165226).
(7) (GlcNAc)2 (Man)4 (PP-Dol)1 => (GlcNAc)2 (Man)5 (PP-Dol)1. G10526 + GDP-D-mannose <=> G00006 + GDP (R06128, EC 2.4.1.131). Catalysed by alpha-1,2-mannosyltransferase: ALG11.
(8) (GlcNAc)2 (Man)5 (PP-Dol)1 => (GlcNAc)2 (Man)6 (PP-Dol)1. Dolichyl phosphate D-mannose + G00006 <=> Dolichyl phosphate + G10595 (R06258, EC 2.4.1.258). Catalysed by alpha-1,3-mannosyltransferase: ALG3 (125175101).
(9) (GlcNAc)2 (Man)6 (PP-Dol)1 => (GlcNAc)2 (Man)7 (PP-Dol)1. Dolichyl phosphate D-mannose + G10595 <=> Dolichyl phosphate + G10596 (R06259, EC 2.4.1.259). Catalysed by alpha-1,2-mannosyltransferase: ALG9 (125176174).
(10) (GlcNAc)2 (Man)7 (PP-Dol)1 => (GlcNAc)2 (Man)8 (PP-Dol)1. Dolichyl phosphate D-mannose + G10596 <=> Dolichyl phosphate + G10597 (R06260, EC 2.4.1.260). Catalysed by alpha-1,6-mannosyltransferase: ALG12 (125170127).
(11) (GlcNAc)2 (Man)8 (PP-Dol)1 => (GlcNAc)2 (Man)9 (PP-Dol)1. Dolichyl phosphate D-mannose + G10597 <=> Dolichyl phosphate + G00007 (R06261, EC 2.4.1.261). Catalysed by alpha-1,2-mannosyltransferase: ALG9.
(12) From the substrate of step 1: Dolichyl phosphate => Dolichyl beta-D-glucosyl phosphate. UDP-glucose + Dolichyl phosphate <=> UDP + Dolichyl beta-D-glucosyl phosphate (R01005, EC 2.4.1.117). Catalysed by dolichyl-phosphate beta-glucosyltransferase: ALG5 (125168766).
(13) Dolichyl beta-D-glucosyl phosphate + (GlcNAc)2 (Man)9 (PP-Dol)1 => (Glc)1 (GlcNAc)2 (Man)9 (PP-Dol)1. Dolichyl D-glucosyl phosphate + G00007 <=> Dolichyl phosphate + G10598 (R06262, EC 2.4.1.267). Catalysed by alpha-1,3-glucosyltransferase: ALG6 (125174055).
(14) (Glc)1 (GlcNAc)2 (Man)9 (PP-Dol)1 => (Glc)2 (GlcNAc)2 (Man)9 (PP-Dol)1. Dolichyl D-glucosyl phosphate + G10598 <=> Dolichyl phosphate + G10599 (R06263, EC 2.4.1.265). Catalysed by alpha-1,3-glucosyltransferase: ALG8 (125146754).
(15) (Glc)2 (GlcNAc)2 (Man)9 (PP-Dol)1 => (Glc)3 (GlcNAc)2 (Man)9 (PP-Dol)1. Dolichyl D-glucosyl phosphate + G10599 <=> Dolichyl phosphate + G00008 (R06264, EC 2.4.1.256). Catalysed by alpha-1,2-glucosyltransferase: 125170803.

Reaction sequence 2:
(1) (GlcNAc)3 (Man)5 (Asn)1 => (GlcNAc)3 (Man)3 (Asn)1. G00013 + 2 H2O <=> G00014 + 2 alpha-D-Mannose (R05984, EC 3.2.1.114). Catalysed by alpha-mannosidase II: MAN2A2 (125167882), MAN2A1 (125167980).
(2) (GlcNAc)3 (Man)3 (Asn)1 => (GlcNAc)4 (Man)3 (Asn)1. UDP-N-acetyl-D-glucosamine + G00014 <=> UDP + G00015 (R05985, EC 2.4.1.143). Catalysed by alpha-1,6-mannosyl-glycoprotein beta-1,2-N-acetylglucosaminyltransferase: MGAT2 (125167343).
(3) (GlcNAc)4 (Man)3 (Asn)1 => (GlcNAc)5 (Man)3 (Asn)1. UDP-N-acetyl-D-glucosamine + G00015 <=> UDP + G00019 (R05986, EC 2.4.1.144). Catalysed by beta-1,4-mannosyl-glycoprotein beta-1,4-N-acetylglucosaminyltransferase: MGAT3 (125169648).
(4) From the product of step 2: (GlcNAc)4 (Man)3 (Asn)1 => (GlcNAc)5 (Man)3 (Asn)1. UDP-N-acetyl-D-glucosamine + G00015 <=> UDP + G00020 (R05987, EC 2.4.1.145). Catalysed by alpha-1,3-mannosylglycoprotein beta-1,4-N-acetylglucosaminyltransferase A/B: MGAT4A (125161587), MGAT4D (125164198), MGAT4B (125169822).
(5) (GlcNAc)5 (Man)3 (Asn)1 => (GlcNAc)6 (Man)3 (Asn)1. UDP-N-acetyl-D-glucosamine + G00020 <=> UDP + G00021 (R05991, EC 2.4.1.155). Catalysed by alpha-1,3(6)-mannosylglycoprotein beta-1,6-N-acetyl-glucosaminyltransferase: MGAT5 (125172161); mannosyl alpha-1,6-glycoprotein beta-1,6-N-acetyl-glucosaminyltransferase, isozyme B: MGAT5B (125152009).
(6) (GlcNAc)6 (Man)3 (Asn)1 => (GlcNAc)7 (Man)3 (Asn)1. UDP-N-acetyl-D-glucosamine + G00021 <=> UDP + G00022 (R05992, EC 2.4.1.201). Catalysed by alpha-1,3-mannosylglycoprotein beta-1,4-N-acetylglucosaminyltransferase C: MGAT4C (125170488).
(7) From the product of step 2: (GlcNAc)4 (Man)3 (Asn)1 => Core fucose. GDP-L-fucose + G00015 <=> GDP + Core fucose (R05988, EC 2.4.1.68). Catalysed by glycoprotein 6-alpha-L-fucosyltransferase: FUT8 (125167848).
(8) Core fucose => (Gal)2 (GlcNAc)4 (LFuc)1 (Man)3 (Asn)1. 2 UDP-D-galactose + Core fucose <=> 2 UDP + G00017 (R05989, EC 2.4.1.38). Catalysed by beta-1,4-galactosyltransferase 1: B4GALT1 (125150871); beta-1,4-galactosyltransferase 2: B4GALT2 (125173013); beta-1,4-galactosyltransferase 3: 125152808, B4GALT3 (125155127).
(9) (Gal)2 (GlcNAc)4 (LFuc)1 (Man)3 (Asn)1 => DS 3. 2 CMP-N-acetylneuraminate + G00017 <=> 2 CMP + DS 3 (R05990, EC 2.4.3.1). Catalysed by beta-galactoside alpha-2,6-sialyltransferase (sialyltransferase 1): ST6GAL1 (125175617).

Reaction sequence 3 (genes listed for only part of it):
(1) (Glc)3 (GlcNAc)2 (Man)9 (Asn)1 => (Glc)2 (GlcNAc)2 (Man)9 (Asn)1. H2O + G00009 <=> beta-D-Glucose + G00171 (R05979, EC 3.2.1.106). Catalysed by mannosyl-oligosaccharide glucosidase: MOGS (125162473).
(2) (Glc)2 (GlcNAc)2 (Man)9 (Asn)1 => (Glc)1 (GlcNAc)2 (Man)9 (Asn)1. H2O + G00171 <=> D-Glucose + G00010 (R05980, EC 3.2.1.207). Catalysed by mannosyl-oligosaccharide alpha-1,3-glucosidase: GANAB (125177040).
(3) (Glc)1 (GlcNAc)2 (Man)9 (Asn)1 => (GlcNAc)2 (Man)9 (Asn)1. H2O + G00010 <=> D-Glucose + G00011 (R05981, EC 3.2.1.207). Catalysed by mannosyl-oligosaccharide alpha-1,3-glucosidase: GANAB.
(4) (GlcNAc)2 (Man)9 (Asn)1 => (GlcNAc)2 (Man)8 (Asn)1. Reaction R06722. No gene is listed for this step.
(5) (GlcNAc)2 (Man)8 (Asn)1 => (GlcNAc)2 (Man)5 (Asn)1. G10694 + 3 H2O <=> G00012 + 3 D-Mannose (R12479, EC 3.2.1.113). Catalysed by mannosyl-oligosaccharide alpha-1,2-mannosidase: MAN1A1 (125165219), MAN1A2 (125172334), MAN1C1 (125172363).

Further reactions:
  (Glc)3 (GlcNAc)2 (Man)9 (PP-Dol)1 + Protein asparagine => Dolichyl diphosphate + (Glc)3 (GlcNAc)2 (Man)9 (Asn)1. Protein asparagine + G00008 <=> Dolichyl diphosphate + G00009 (R05976, EC 2.4.99.18). Catalysed by dolichyl-diphosphooligosaccharide---protein glycosyltransferase subunit 4: OST4 (125161689); dolichyl-diphosphooligosaccharide---protein glycosyltransferase: STT3B (125175019), STT3A (125176964); dolichyl-diphosphooligosaccharide---protein glycosyltransferase subunit 1 (ribophorin I): RPN1 (125160267); dolichyl-diphosphooligosaccharide---protein glycosyltransferase subunit 2 (ribophorin II): RPN2 (125162088); dolichyl-diphosphooligosaccharide---protein glycosyltransferase subunit DAD1/OST2: DAD1 (125167852); dolichyl-diphosphooligosaccharide---protein glycosyltransferase subunit DDOST/WBP1: DDOST (125172074); dolichyl-diphosphooligosaccharide---protein glycosyltransferase subunit MAGT1/TUSC3: MAGT1 (125157592), TUSC3 (125163590); oligosaccharyltransferase complex subunit OSTC: 125155198, OSTC (125164476); transmembrane protein 258: TMEM258 (125146922); dolichyl-diphosphooligosaccharide--protein glycosyltransferase subunit KCP2: KRTCAP2 (125155515).
  Dolichol => Dolichyl phosphate. CTP + Dolichol <=> CDP + Dolichyl phosphate (R01018, EC 2.7.1.108). Catalysed by dolichol kinase: DOLK (125150169).
  GDP-mannose + Dolichyl phosphate => Dolichyl phosphate D-mannose. GDP-mannose + Dolichyl phosphate <=> GDP + Dolichyl phosphate D-mannose (R01009, EC 2.4.1.83). Catalysed by dolichol-phosphate mannosyltransferase: DPM1 (125162582); dolichol phosphate-mannose biosynthesis regulatory protein: DPM2 (125150939); dolichol-phosphate mannosyltransferase subunit 3: DPM3 (125155632).
  (GlcNAc)2 (Man)5 (Asn)1 => (GlcNAc)3 (Man)5 (Asn)1. UDP-N-acetyl-D-glucosamine + G00012 <=> UDP + G00013 (R05983, EC 2.4.1.101). Catalysed by alpha-1,3-mannosyl-glycoprotein beta-1,2-N-acetylglucosaminyltransferase: MGAT1 (125170956).
  Dolichyl diphosphate => Dolichyl phosphate. Dolichyl diphosphate + H2O <=> Dolichyl phosphate + Orthophosphate (R01004, EC 3.6.1.43). Catalysed by dolichyldiphosphatase: DOLPP1 (125149946).
  Polyprenol => Dolichol. Dolichol + NADP+ <=> Polyprenol + NADPH + H+ (R12299, EC 1.3.1.94). Catalysed by 3-oxo-5-alpha-steroid 4-dehydrogenase 3 / polyprenol reductase: SRD5A3 (125164232).
  Polyprenol => ditrans,polycis-Polyprenal. Polyprenol + NAD+ <=> ditrans,polycis-Polyprenal + NADH + H+ (R13402, EC 1.1.1.441). Catalysed by polyprenol dehydrogenase [NAD(P)H]: DHRSX (125159260).
  ditrans,polycis-Polyprenal => Dolichal. Dolichal + NADP+ <=> ditrans,polycis-Polyprenal + NADPH + H+ (R13444, EC 1.3.1.94). Catalysed by 3-oxo-5-alpha-steroid 4-dehydrogenase 3 / polyprenol reductase: SRD5A3.
  Dolichal => Dolichol. Dolichol + NADP+ <=> Dolichal + NADPH + H+ (R13403, EC 1.1.1.441). Catalysed by polyprenol dehydrogenase [NAD(P)H]: DHRSX.

Interactions and regulation (reference wiring, genes placed by orthology):
  MAN1A1/MAN1A2/MAN1C1 is linked to MGAT1 (relation type not given).

Other genes on the map:
  ST6GAL2 (125162869): beta-galactoside alpha-2,6-sialyltransferase (sialyltransferase 2) [K00779; EC 2.4.3.1]

This pathway is N-Glycan biosynthesis - Prionailurus viverrinus (fishing cat).
KEGG pathway pviv00510
Class: Metabolism > Glycan biosynthesis and metabolism

Modules complete in this genome:
  N-glycan precursor biosynthesis (M00055)
  N-glycosylation by oligosaccharyltransferase (M00072)
  N-glycan biosynthesis, complex type (M00075)
